Citrate cycle (TCA cycle) in Cryptococcus neoformans var. neoformans serotype D (strain B-3501A)
Subsystem of Path2Models BMID000000141997, a genome-scale metabolic model of Cryptococcus neoformans var. neoformans serotype D (strain B-3501A). It holds 26 reactions and 31 genes.
The model assigns no subsystems; reactions are grouped by the KEGG pathway of their KEGG reaction, so a group may be only a fragment of its pathway. Arrows are two-way because the pipeline did not curate directions.

reaction | equation | compartment | EC | gene rule | PMID
MNXR5404_i: oxalosuccinate carboxy-lyase (2-oxoglutarate-forming) | H(+) + oxalatosuccinate(3-) <=> CO(2) + 2-oxoglutarate | intracellular | 1.1.1.41, 1.1.1.42, 4.1.1.- | CNBB1650 or CNBA4420 or CNBJ1400 | -
MNXR59171_i: R00621 | 2 H(+) + 2-oxoglutarate + Thiamine diphosphate <=> CO(2) + 3-Carboxy-1-hydroxypropyl-ThPP | intracellular | 1.2.4.2 | CNBB4000 | -
MNXR59473_i: R03316 | [Dihydrolipoyllysine-residue succinyltransferase] S-succinyldihydrolipoyllysine + Thiamine diphosphate <=> 3-Carboxy-1-hydroxypropyl-ThPP + Enzyme N6-(lipoyl)lysine | intracellular | 1.2.4.2 | CNBB4000 | -
MNXR59470_i: R03270 | H(+) + [Dihydrolipoyllysine-residue acetyltransferase] S-acetyldihydrolipoyllysine + Thiamine diphosphate <=> 2-Hydroxyethyl-ThPP + Enzyme N6-(lipoyl)lysine | intracellular | 1.2.4.1 | CNBF0450 or CNBI1220 or CNBD0550 or CNBD3910 or CNBJ2540 | -
MNXR59103_i: pyruvate:thiamin diphosphate acetaldehydetransferase (decarboxylating) | H(+) + H(+) + pyruvate + Thiamine diphosphate <=> CO(2) + 2-Hydroxyethyl-ThPP | intracellular | 1.2.4.1, 2.2.1.6, 4.1.1.1 | CNBJ2540 or CNBF0450 or CNBI1220 or CNBA2410 or CNBN1410 or CNBD0550 or CNBD3910 | -
MNXR4383_i: ATP:oxaloacetate carboxy-lyase (transphosphorylating;phosphoenolpyruvate-forming) | CO(2) + ADP + phosphoenolpyruvate <=> ATP + oxaloacetate | intracellular | 4.1.1.49 | CNBH3420 | -
MNXR389_i: acetyl-CoA:oxaloacetate C-acetyltransferase [(pro-S)-carboxymethyl-forming, ADP-phosphorylating] | CoA + citrate + ATP <=> acetyl-CoA(4-) + oxaloacetate + ADP + phosphate | intracellular | 2.3.3.8, 4.1.3.6 | CNBJ2710 or CNBA0490 | -
MNXR15075_i: acetyl-CoA:enzyme N6-(dihydrolipoyl)lysine S-acetyltransferase | dihydrolipoylprotein + acetyl-CoA(4-) <=> CoA + [Dihydrolipoyllysine-residue acetyltransferase] S-acetyldihydrolipoyllysine | intracellular | 2.3.1.12 | CNBD3910 or CNBD0550 or CNBF0450 or CNBI1220 or CNBJ2540 | -
MNXR1298_i: acetyl-CoA:oxaloacetate C-acetyltransferase (thioester-hydrolysing) | H2O + acetyl-CoA(4-) + oxaloacetate <=> H(+) + CoA + citrate | intracellular | 2.3.3.1, 2.3.3.3, 4.1.3.7 | CNBA0490 or CNBJ2710 | -
MNXR443_i: citrate hydro-lyase (cis-aconitate-forming) | H2O + cis-aconitate(3-) <=> citrate | intracellular | 4.2.1.3, 4.2.1.4 | CNBD3720 or CNBG3200 or CNBM1650 | -
MNXR56605_i: pyruvate:ferredoxin 2-oxidoreductase (CoA-acetylating) | H(+) + CO(2) + reduced ferredoxin + acetyl-CoA(4-) <=> CoA + oxidized ferredoxin + pyruvate | intracellular | 1.2.7.-, 1.2.7.1 | CNBD0550 or CNBD3910 or CNBF0450 or CNBI1220 | -
MNXR3972_i: 2-oxoglutarate:ferredoxin oxidoreductase (decarboxylating) | 2 H(+) + CO(2) + 2 reduced ferredoxin + succinyl-CoA(5-) <=> CoA + 2 oxidized ferredoxin + 2-oxoglutarate | intracellular | 1.2.7.3 | CNBB4000 or CNBB4720 or CNBD0550 | -
MNXR31728_i: Isocitrate:NAD+ oxidoreductase (decarboxylating) | NAD(+) + isocitrate(3-) <=> NADH(2-) + CO(2) + 2-oxoglutarate | intracellular | 1.1.1.286, 1.1.1.41 | CNBA4420 or CNBJ1400 or CNBB1650 | -
MNXR55831_i: GTP:oxaloacetate carboxy-lyase (adding GTP;phosphoenolpyruvate-forming) | H(+) + oxaloacetate + GTP <=> CO(2) + GDP(2-) + phosphoenolpyruvate | intracellular | 4.1.1.32 | CNBH3420 | -
MNXR57656_i: ITP:oxaloacetate carboxy-lyase (adding ITP; phosphoenolpyruvate-forming) | H(+) + CO(2) + phosphoenolpyruvate + IDP <=> ITP(3-) + oxaloacetate | intracellular | 4.1.1.32, 4.1.1.49 | CNBH3420 | -
MNXR59181_i: Succinate:CoA ligase (IDP-forming) | H(+) + phosphate + IDP + succinyl-CoA(5-) <=> CoA + succinate(2-) + ITP(3-) | intracellular | 6.2.1.4 | CNBA7060 or CNBG2700 | -
MNXR4958_i: Succinate:CoA ligase (ADP-forming) | ADP + phosphate + succinyl-CoA(5-) <=> CoA + succinate(2-) + ATP | intracellular | 6.2.1.4, 6.2.1.5 | CNBA7060 or CNBG2700 | -
MNXR55927_i: Succinate:CoA ligase (GDP-forming) | H(+) + CoA + succinate(2-) + GTP <=> GDP(2-) + phosphate + succinyl-CoA(5-) | intracellular | 6.2.1.4 | CNBA7060 or CNBG2700 | -
MNXR15076_i: succinyl-CoA:enzyme N6-(dihydrolipoyl)lysine S-succinyltransferase | dihydrolipoylprotein + succinyl-CoA(5-) <=> CoA + [Dihydrolipoyllysine-residue succinyltransferase] S-succinyldihydrolipoyllysine | intracellular | 2.3.1.61 | CNBB4720 or CNBB4000 or CNBD0550 | -
MNXR35686_i: Succinate:ubiquinone oxidoreductase | succinate(2-) + Ubiquinone <=> Ubiquinol + fumarate(2-) | intracellular | 1.3.5.1 | CNBA3400 or CNBB4910 or CNBG1290 or CNBH3130 | -
MNXR2338_i: (S)-malate hydro-lyase (fumarate-forming) | H2O + fumarate(2-) <=> (S)-malate | intracellular | 4.2.1.2 | CNBC5560 | -
MNXR3464_i: (S)-malate:NAD+ oxidoreductase | H(+) + NADH(2-) + oxaloacetate <=> NAD(+) + (S)-malate | intracellular | 1.1.1.299, 1.1.1.37, 1.1.1.38 | CNBG1280 or CNBG1650 | -
MNXR60456_i: enzyme N6-(dihydrolipoyl)lysine:NAD+ oxidoreductase | H(+) + NADH(2-) + Enzyme N6-(lipoyl)lysine <=> dihydrolipoylprotein + NAD(+) | intracellular | 1.8.1.4 | CNBD0550 or CNBB4000 or CNBB4720 or CNBA3660 or CNBA4470 or CNBE2640 or CNBD3910 or CNBF0450 or CNBI1220 or CNBJ2540 | -
MNXR4112_i: Pyruvate:carbon-dioxide ligase (ADP-forming) | pyruvate + ATP + bicarbonate <=> H(+) + oxaloacetate + ADP + phosphate | intracellular | 6.4.1.1 | CNBF4030 | -
MNXR35657_i: Isocitrate:NADP+ oxidoreductase | H(+) + oxalatosuccinate(3-) + NADPH <=> NADP(+) + isocitrate(3-) | intracellular | 1.1.1.42 | CNBB1650 or CNBA4420 or CNBJ1400 | -
MNXR30609_i: isocitrate hydro-lyase (cis-aconitate-forming) | H2O + cis-aconitate(3-) <=> isocitrate(3-) | intracellular | 4.2.1.3 | CNBD3720 or CNBG3200 or CNBM1650 | -

Genes: CNBJ2540, CNBF0450, CNBI1220, CNBA2410, CNBN1410, CNBD0550, CNBD3910, CNBB4000, CNBB4720, CNBA3660, CNBA4470, CNBE2640, CNBH3420, CNBA7060, CNBG2700, CNBB1650, CNBA4420, CNBJ1400, CNBJ2710, CNBA0490, CNBA3400, CNBB4910, CNBG1290, CNBH3130, CNBC5560, CNBD3720, CNBG3200, CNBM1650, CNBG1280, CNBG1650, CNBF4030